EMBL GEMs Sporomusa sphaeroides DSM 2875: Nitrogen metabolism
Organism: Sporomusa sphaeroides DSM 2875
8 reactions and 8 genes.
The model file names no subsystems; reactions are grouped by the subsystem or pathway that their identifiers have in BiGG, VMH, KEGG or MetaCyc, so a group may be only a fragment of its pathway.

1. Allantoinase, EC 3.5.2.5
   Allantoin + H2O -> Allantoate + H+  (cytosol)
   Genes: allB [WP_075756946_1] or allB [WP_075756947_1]

2. Carbamate kinase, EC 2.7.2.2
   ATP + CO2 + Ammonium <-> ADP + Carbamoyl phosphate + 2 H+  (cytosol)
   Genes: arcC [WP_075756943_1]

3. Carboxylic acid dissociation
   CO2 + H2O <-> Carbonic acid  (cytosol)
   Genes: WP_083945431.1

4. Nitrous oxide reductase (nadh), EC 1.7.99.6
   H+ + Nitrous oxide + NADH -> H2O + NAD+ + Nitrogen  (cytosol)
   Genes: hcp [WP_083945745_1]

5. Nitrite Reductase (Ubiquinole-8, periplasm)
   3 Ubiquinol-8 [cytosol] + 2 H+ [periplasm] + Nitrite [periplasm] -> 3 Ubiquinone-8 [cytosol] + 2 H2O [periplasm] + Ammonium [periplasm]

6. Nitrite Reductase (Menaquinole-8, periplasm)
   3 Menaquinol 8 [cytosol] + 2 H+ [periplasm] + Nitrite [periplasm] -> 3 Menaquinone 8 [cytosol] + 2 H2O [periplasm] + Ammonium [periplasm]
   Genes: (SPSPH_RS07630 [WP_075754719_1] and SPSPH_RS16980 [WP_075757063_1]) or (SPSPH_RS16980 [WP_075757063_1] and SPSPH_RS16975 [WP_075757064_1])

7. Nitrite reductase (cytochrome) periplasmic
   8 H+ + Nitrite + 6 Periplasmic cytochromes c type - reduced -> 2 H2O + Ammonium + 6 Periplasmic cytochromes c type oxidized  (periplasm)
   Genes: SPSPH_RS07630 [WP_075754719_1] or SPSPH_RS16975 [WP_075757064_1]

8. Ureidoglycolate hydrolase, EC 3.5.3.19
   2 H+ + H2O + (-)-Ureidoglycolate -> CO2 + Glyoxylate + 2 Ammonium  (cytosol)
   Genes: SPSPH_RS17160 [WP_075757031_1]

Genes: allB, arcC, WP_083945431.1, hcp, SPSPH_RS07630, SPSPH_RS16980, SPSPH_RS16975, SPSPH_RS17160